A KEGG organism pathway
Organism: Prochlorococcus sp. MIT 0604 (Prokaryotes > Bacteria > Cyanobacteriota > Prochlorococcus)
Genes are placed on KEGG's reference pathway by orthology. The organism may not use every step.

Reactions:
- Hexadecanoic acid <=> Palmitoyl-CoA. ATP + Hexadecanoic acid + CoA <=> AMP + Palmitoyl-CoA + Diphosphate (R01280, EC 6.2.1.3). Catalysed by long-chain-fatty-acid---CoA ligase: EW14_0440.
- Aldehyde <=> Fatty acid. Aldehyde + NAD+ + H2O <=> Fatty acid + NADH + H+ (R00631, EC 1.2.1.3). Catalysed by aldehyde dehydrogenase (NAD+): EW14_0378.

The pathway described above: Fatty acid degradation - Prochlorococcus sp. MIT 0604
KEGG pathway prc00071
Class: Metabolism > Lipid metabolism

Modules complete in this genome:
- beta-Oxidation, acyl-CoA synthesis (M00086)
